Organism: Xanthobacter dioxanivorans YN2, genome GCF_016807805.1 (Alphaproteobacteria); 6 of 11 orthologous groups of one pathway present.

- ThiC, 4-amino-2-methyl-5-hydroxymethylpyrimidine (HMP) synthase ThiC (COG0422; EC 4.1.99.17): EZH22_RS17740 (WP_203191838.1, 624 aa)
- ThiD, Hydroxymethylpyrimidine/phosphomethylpyrimidine kinase (COG0351; EC 2.7.1.49;EC 2.7.4.7): EZH22_RS18530 (WP_203191975.1, 274 aa)
- ThiS, Sulfur carrier protein ThiS (COG2104): EZH22_RS08800 (WP_231711390.1, 79 aa)
- ThiE, Thiamine monophosphate synthase (COG0352; EC 2.5.1.3): EZH22_RS03060 (WP_203194315.1, 207 aa), EZH22_RS07205 (WP_203195022.1, 211 aa), EZH22_RS08810 (WP_231711391.1, 212 aa)
- ThiG, Thiazole synthase ThiGH, ThiG subunit (COG2022; EC 2.8.1.10): EZH22_RS08805 (WP_203195276.1, 259 aa)
- ThiL, Thiamine monophosphate kinase (COG0611; EC 2.7.4.16): EZH22_RS20395 (WP_203192286.1, 331 aa)
Not found in this genome: ThiI (COG0301), ThiH (COG1060), ThiM (COG2145), ThiN (COG1564), ThiR (COG1992)

Pathway or system: Thiamine biosynthesis.
